Toluene degradation - Chromobacterium phragmitis IIBBL 274-1
KEGG pathway chrb00623
Organism: Chromobacterium phragmitis IIBBL 274-1 (Prokaryotes > Bacteria > Betaproteobacteria > Chromobacterium)
Projected from a reference pathway through KEGG orthologs, so not all of it need apply to this organism.
Class: Metabolism > Xenobiotics biodegradation and metabolism

## Reactions
  3-Chloro-2-methyldienelactone => 3-Chloro-2-methylmaleylacetate. 3-Chloro-2-methyldienelactone + H2O <=> 3-Chloro-2-methylmaleylacetate (R09220, EC 3.1.1.45). Catalysed by carboxymethylenebutenolidase: DK843_06280.
  2-Chloro-5-methyl-cis-dienelactone => 2-Chloro-5-methylmaleylacetate. 2-Chloro-5-methyl-cis-dienelactone + H2O <=> 2-Chloro-5-methylmaleylacetate (R09222, EC 3.1.1.45). Catalysed by carboxymethylenebutenolidase: DK843_06280.
